# Quorum sensing - Breoghania sp. L-A4
KEGG pathway brn02024
Organism: Breoghania sp. L-A4 (Prokaryotes > Bacteria > Alphaproteobacteria > Breoghania)
Projected from a reference pathway through KEGG orthologs, so not all of it need apply to this organism.
Class: Cellular Processes > Cellular community - prokaryotes

[Interactions and regulation (reference wiring, genes placed by orthology)]
  D1F64_16055 [ACSL]/D1F64_20085 [ACSL] is linked to D1F64_00320 [rpfC] via cis-11-Methyl-2-dodecenoic acid.
  D1F64_00325 [rpfF] is linked to D1F64_00320 [rpfC] via cis-11-Methyl-2-dodecenoic acid.
  D1F64_03945 [crp]/D1F64_04405 [crp] induces expression of D1F64_16130 [zur].

[Genes]
  D1F64_12065: RNA chaperone Hfq [K03666]
  D1F64_09900: 3-deoxy-7-phosphoheptulonate synthase class II [K01626; EC 2.5.1.54]
  D1F64_16265: PhzF family phenazine biosynthesis protein [K06998; EC 5.3.3.17]
  D1F64_14860: protein rhiA [K20268]
  D1F64_08400: extracellular solute-binding protein [K02055]
  D1F64_17805: extracellular solute-binding protein [K02055]
  D1F64_17860: extracellular solute-binding protein [K02055]
  D1F64_18910: extracellular solute-binding protein [K02055]
  D1F64_08410: ABC transporter permease [K02053]
  D1F64_11115: ABC transporter permease [K02053]
  D1F64_17790: ABC transporter permease [K02053]
  D1F64_17845: ABC transporter permease [K02053]
  D1F64_18920: ABC transporter permease [K02053]
  D1F64_08395: ABC transporter permease [K02054]
  D1F64_11110: ABC transporter permease [K02054]
  D1F64_17850: ABC transporter permease [K02054]
  D1F64_18915: ABC transporter permease [K02054]
  D1F64_11100: ABC transporter ATP-binding protein [K02052]
  D1F64_17800: ABC transporter ATP-binding protein [K02052]
  D1F64_17855: ABC transporter ATP-binding protein [K02052]
  D1F64_18905: ABC transporter ATP-binding protein [K02052]
  D1F64_03660: ABC transporter substrate-binding protein [K01999]
  D1F64_08030: ABC transporter substrate-binding protein [K01999]
  D1F64_10825: ABC transporter substrate-binding protein [K01999]
  D1F64_15320: branched-chain amino acid ABC transporter substrate-binding protein [K01999]
  D1F64_16095: branched-chain amino acid ABC transporter substrate-binding protein [K01999]
  D1F64_17885: ethanolamine utilization protein EutN [K01999]
  D1F64_18025: amino acid ABC transporter substrate-binding protein [K01999]
  D1F64_20065: ABC transporter permease [K01999]
  D1F64_21745: ABC transporter substrate-binding protein [K01999]
  D1F64_21870: ABC transporter substrate-binding protein [K01999]
  D1F64_03665: branched-chain amino acid ABC transporter permease [K01997]
  D1F64_08035: branched-chain amino acid ABC transporter permease [K01997]
  D1F64_10275: branched-chain amino acid ABC transporter permease [K01997]
  D1F64_10830: branched-chain amino acid ABC transporter permease [K01997]
  D1F64_15345: branched-chain amino acid ABC transporter permease LivH [K01997]
  D1F64_16090: branched-chain amino acid ABC transporter permease [K01997]
  D1F64_17880: branched-chain amino acid ABC transporter permease [K01997]
  D1F64_18020: branched-chain amino acid ABC transporter permease [K01997]
  D1F64_19135: branched-chain amino acid ABC transporter permease [K01997]
  D1F64_20075: branched-chain amino acid ABC transporter permease [K01997]
  D1F64_21740: branched-chain amino acid ABC transporter permease [K01997]
  D1F64_21850: branched-chain amino acid ABC transporter permease [K01997]
  D1F64_03670: ATP-binding cassette domain-containing protein [K01995]
  D1F64_08040: branched-chain amino acid ABC transporter permease [K01998]
  D1F64_10270: branched-chain amino acid ABC transporter permease [K01998]
  D1F64_10835: branched-chain amino acid ABC transporter permease [K01998]
  livM (D1F64_15340): high-affinity branched-chain amino acid ABC transporter permease LivM [K01998]
  D1F64_16085: branched-chain amino acid ABC transporter permease [K01998]
  D1F64_18015: branched-chain amino acid ABC transporter permease [K01998]
  D1F64_21845: branched-chain amino acid ABC transporter permease [K01998]
  D1F64_08045: ABC transporter ATP-binding protein [K01995]
  D1F64_10285: ABC transporter ATP-binding protein [K01995]
  D1F64_10840: ABC transporter ATP-binding protein [K01995]
  D1F64_15335: ABC transporter ATP-binding protein [K01995]
  D1F64_16080: ABC transporter ATP-binding protein [K01995]
  D1F64_20080: ABC transporter ATP-binding protein [K01995]
  D1F64_21730: ABC transporter ATP-binding protein [K01995]
  D1F64_21860: ABC transporter ATP-binding protein [K01995]
  D1F64_08050: ABC transporter ATP-binding protein [K01996]
  D1F64_10280: ABC transporter ATP-binding protein [K01996]
  D1F64_15330: ABC transporter ATP-binding protein [K01996]
  D1F64_16075: ABC transporter ATP-binding protein [K01996]
  D1F64_18005: ABC transporter ATP-binding protein [K01996]
  D1F64_20060: ABC transporter ATP-binding protein [K01996]
  D1F64_21725: ABC transporter ATP-binding protein [K01996]
  D1F64_21855: ABC transporter ATP-binding protein [K01996]
  D1F64_00325: enoyl-CoA hydratase [K13816]
  D1F64_16055: long-chain fatty acid--CoA ligase [K01897; EC 6.2.1.3]
  D1F64_20085: long-chain fatty acid--CoA ligase [K01897; EC 6.2.1.3]
  D1F64_00320: sensor histidine kinase [K10715; EC 2.7.13.3]
  D1F64_03945: Crp/Fnr family transcriptional regulator [K10914]
  D1F64_04405: Crp/Fnr family transcriptional regulator [K10914]
  D1F64_16130: transcriptional repressor [K09823]
  ribD (D1F64_09565): bifunctional diaminohydroxyphosphoribosylaminopyrimidine deaminase/5-amino-6-(5-phosphoribosylamino)uracil reductase RibD [K11752; EC 3.5.4.26, 1.1.1.193]
  D1F64_17050: hypothetical protein [K22968; EC 2.3.1.184]
  oppB (D1F64_06225): oligopeptide ABC transporter permease OppB [K15581]
  D1F64_06230: ABC transporter permease subunit [K15582]
  D1F64_06235: ABC transporter ATP-binding protein [K10823]
  D1F64_06760: ABC transporter substrate-binding protein [K02035]
  D1F64_07915: ABC transporter substrate-binding protein [K02035]
  D1F64_08505: ABC transporter substrate-binding protein [K02035]
  D1F64_10740: ABC transporter substrate-binding protein [K02035]
  D1F64_11565: ABC transporter substrate-binding protein [K02035]
  D1F64_18660: ABC transporter substrate-binding protein [K02035]
  D1F64_21965: ABC transporter substrate-binding protein [K02035]
  D1F64_06755: ABC transporter permease [K02033]
  D1F64_08510: ABC transporter permease [K02033]
  D1F64_10735: ABC transporter permease [K02033]
  D1F64_18655: ABC transporter permease [K02033]
  D1F64_21970: ABC transporter permease [K02033]
  D1F64_06750: ABC transporter permease [K02034]
  D1F64_10730: ABC transporter permease [K02034]
  D1F64_18650: ABC transporter permease [K02034]
  D1F64_21975: ABC transporter permease [K02034]
  D1F64_06745: ABC transporter ATP-binding protein [K02031]
  D1F64_07910: ABC transporter ATP-binding protein [K02031]
  D1F64_08520: ABC transporter ATP-binding protein [K02031]
  D1F64_10725: ABC transporter ATP-binding protein [K02031]
  D1F64_18645: ABC transporter ATP-binding protein [K02031]
  D1F64_21985: ABC transporter ATP-binding protein [K02031]
  yidC (D1F64_03130): membrane protein insertase YidC [K03217]
  secE (D1F64_14835): preprotein translocase subunit SecE [K03073]
  secG (D1F64_10630): preprotein translocase subunit SecG [K03075]
  yajC (D1F64_11325): preprotein translocase subunit YajC [K03210]
  ftsY (D1F64_22585): signal recognition particle-docking protein FtsY [K03110]
  secB (D1F64_00590): protein-export chaperone SecB [K03071]
  D1F64_00310: signal recognition particle protein [K03106; EC 3.6.5.4]
